# Protein homeostasis > proteolysis > metallopeptidase activities > carboxypeptidase activities > M28-class carboxypeptidase

Organism: Oropetium thomaeum
Source: MapMan bin assignment (PLAZA 5.0)

Genes assigned to this bin (6):
Ot_Chr3_gn34427, Ot_Chr3_g12458, Ot_Chr4_g07817, Ot_Chr3_g12445, Ot_Chr6_g12125, Ot_Chr7_g27110

Identifier: 19.4.5.7.3
Parent bin: Protein homeostasis > proteolysis > metallopeptidase activities > carboxypeptidase activities
